# Aminoacyl-tRNA biosynthesis - Rhizobium rhizogenes K84
KEGG pathway ara00970
Organism: Rhizobium rhizogenes K84 (Prokaryotes > Bacteria > Alphaproteobacteria > Rhizobium)
Derived from the reference map by orthology, which does not show that the pathway is active here.
Class: Genetic Information Processing > Translation

## Reactions
- L-Asparaginyl-tRNA(Asn) => L-Aspartyl-tRNA(Asn). L-Asparaginyl-tRNA(Asn) + L-Glutamate + Orthophosphate + ADP <=> L-Aspartyl-tRNA(Asn) + L-Glutamine + ATP + H2O (R04212, EC 6.3.5.6). Catalysed by aspartyl-tRNA(Asn)/glutamyl-tRNA(Gln) amidotransferase subunit A: gatA1 (Arad_0379), gatA2 (Arad_1909), Arad_7518, gatA1 (Arad_8560), gatA1 (Arad_9340); aspartyl-tRNA(Asn)/glutamyl-tRNA(Gln) amidotransferase subunit B: gatB (Arad_1914); aspartyl-tRNA(Asn)/glutamyl-tRNA(Gln) amidotransferase subunit C: gatC (Arad_1908).
- Glutaminyl-tRNA => L-Glutamyl-tRNA(Gln). Glutaminyl-tRNA + L-Glutamate + Orthophosphate + ADP <=> L-Glutamyl-tRNA(Gln) + L-Glutamine + ATP + H2O (R03905, EC 6.3.5.7). Catalysed by aspartyl-tRNA(Asn)/glutamyl-tRNA(Gln) amidotransferase subunit A: gatA1, gatA2, Arad_7518; aspartyl-tRNA(Asn)/glutamyl-tRNA(Gln) amidotransferase subunit B: gatB; aspartyl-tRNA(Asn)/glutamyl-tRNA(Gln) amidotransferase subunit C: gatC.
- L-Glutamate => L-Glutamyl-tRNA(Glu). tRNA(Glu) + L-Glutamate + ATP <=> L-Glutamyl-tRNA(Glu) + Diphosphate + AMP (R05578, EC 6.1.1.17). Catalysed by glutamyl-tRNA synthetase: gltX1 (Arad_3953).

## Other genes on the map
- Arad_5001: tRNA-Ala [K14218]
- Arad_5003: tRNA-Ala [K14218]
- Arad_5005: tRNA-Ala [K14218]
- Arad_5034: tRNA-Ala [K14218]
- Arad_5007: tRNA-Arg [K14219]
- Arad_5023: tRNA-Arg [K14219]
- Arad_5025: tRNA-Arg [K14219]
- Arad_5029: tRNA-Arg [K14219]
- Arad_5020: tRNA-Asn [K14220]
- Arad_5014: tRNA-Asp [K14221]
- Arad_5015: tRNA-Asp [K14221]
- Arad_5045: tRNA-Cys [K14222]
- Arad_5010: tRNA-Gln [K14223]
- Arad_5032: tRNA-Gln [K14223]
- Arad_5042: tRNA-Glu [K14224]
- Arad_5043: tRNA-Glu [K14224]
- Arad_5044: tRNA-Glu [K14224]
- Arad_5008: tRNA-Gly [K14225]
- Arad_5018: tRNA-Gly [K14225]
- Arad_5030: tRNA-Gly [K14225]
- Arad_5009: tRNA-His [K14226]
- Arad_5000: tRNA-Ile [K14227]
- Arad_5004: tRNA-Ile [K14227]
- Arad_5033: tRNA-Ile [K14227]
- Arad_5021: tRNA-Leu [K14228]
- Arad_5028: tRNA-Leu [K14228]
- Arad_5040: tRNA-Leu [K14228]
- Arad_5046: tRNA-Leu [K14228]
- Arad_5049: tRNA-Leu [K14228]
- Arad_5024: tRNA-Lys [K14229]
- Arad_5039: tRNA-Lys [K14229]
- Arad_5002: tRNA-Met [K14230]
- Arad_5006: tRNA-Met [K14230]
- Arad_5035: tRNA-Met [K14230]
- Arad_5037: tRNA-Met [K14230]
- Arad_5038: tRNA-Met [K14230]
- Arad_5036: tRNA-Phe [K14231]
- Arad_5011: tRNA-Pro [K14232]
- Arad_5013: tRNA-Pro [K14232]
- Arad_5022: tRNA-Pro [K14232]
- Arad_5012: tRNA-Ser [K14233]
- Arad_5031: tRNA-Ser [K14233]
- Arad_5041: tRNA-Ser [K14233]
- Arad_5050: tRNA-Ser [K14233]
- Arad_5016: tRNA-Thr [K14234]
- Arad_5027: tRNA-Thr [K14234]
- Arad_5048: tRNA-Thr [K14234]
- Arad_5019: tRNA-Trp [K14235]
- Arad_5017: tRNA-Tyr [K14236]
- Arad_5026: tRNA-Val [K14237]
- Arad_5047: tRNA-Val [K14237]

## Compounds on the reference map, across all species
L-Glutamate; Glycine; L-Alanine; L-Lysine; L-Aspartate; L-Arginine; L-Glutamine; L-Serine; L-Methionine; L-Tryptophan; L-Phenylalanine; L-Tyrosine; L-Cysteine; Tetrahydrofolate; L-Leucine; L-Histidine; L-Proline; L-Asparagine; L-Valine; L-Threonine; 10-Formyltetrahydrofolate; L-Isoleucine; L-Alanyl-tRNA; O-Phospho-L-serine; L-Lysyl-tRNA; L-Leucyl-tRNA; L-Arginyl-tRNA(Arg); Glutaminyl-tRNA; Glycyl-tRNA(Gly); L-Methionyl-tRNA; L-Seryl-tRNA(Ser); L-Valyl-tRNA(Val); L-Prolyl-tRNA(Pro); L-Tyrosyl-tRNA(Tyr); L-Aspartyl-tRNA(Asp); L-Glutamyl-tRNA(Glu); L-Histidyl-tRNA(His); L-Threonyl-tRNA(Thr); L-Cysteinyl-tRNA(Cys); L-Isoleucyl-tRNA(Ile); N-Formylmethionyl-tRNA; L-Asparaginyl-tRNA(Asn); L-Phenylalanyl-tRNA(Phe); L-Tryptophanyl-tRNA(Trp); L-Glutamyl-tRNA(Gln); L-Aspartyl-tRNA(Asn); L-Seryl-tRNA(Sec); L-Selenocysteinyl-tRNA(Sec); L-Pyrrolysine; O-Phosphoseryl-tRNA(Sec); O-Phosphoseryl-tRNA(Cys); L-Pyrrolysyl-tRNA(Pyl)

## Related pathways
- Alanine, aspartate and glutamate metabolism; Glycine, serine and threonine metabolism; Cysteine and methionine metabolism; Valine, leucine and isoleucine biosynthesis; Lysine biosynthesis; Arginine and proline metabolism; Histidine metabolism; Tryptophan metabolism; Phenylalanine, tyrosine and tryptophan biosynthesis
